Glycerolipid metabolism - Polynucleobacter yangtzensis
KEGG pathway pyt00561
Organism: Polynucleobacter yangtzensis (Prokaryotes > Bacteria > Betaproteobacteria > Polynucleobacter)
Derived from the reference map by orthology, which does not show that the pathway is active here.
Class: Metabolism > Lipid metabolism

## Reactions
- 1-Acyl-sn-glycerol 3-phosphate => Phosphatidate. Phosphatidate + CoA <=> 1-Acyl-sn-glycerol 3-phosphate + Acyl-CoA (R02241, EC 2.3.1.51). Catalysed by 1-acyl-sn-glycerol-3-phosphate acyltransferase: PKF023_09170, PKF023_17200.
- Acyl phosphate + sn-Glycerol 3-phosphate => 1-Acyl-sn-glycerol 3-phosphate. Acyl phosphate + sn-Glycerol 3-phosphate <=> 1-Acyl-sn-glycerol 3-phosphate + Orthophosphate (R12241, EC 2.3.1.275). Catalysed by acyl phosphate:glycerol-3-phosphate acyltransferase: plsY (PKF023_03060).
- 1,2-Diacyl-sn-glycerol => 1,2-Diacyl-3-alpha-D-glucosyl-sn-glycerol. UDP-glucose + 1,2-Diacyl-sn-glycerol <=> UDP + 1,2-Diacyl-3-alpha-D-glucosyl-sn-glycerol (R10850, EC 2.4.1.337). Catalysed by 1,2-diacylglycerol 3-alpha-glucosyltransferase/glucuronosyltransferase: PKF023_12150.
- D-Glycerate => 2-Phospho-D-glycerate. D-Glycerate + ATP <=> 2-Phospho-D-glycerate + ADP (R08572, EC 2.7.1.165). Catalysed by glycerate 2-kinase: PKF023_17430.
- Acyl-[acyl-carrier protein] => Acyl phosphate. Acyl-[acyl-carrier protein] + Orthophosphate <=> Acyl phosphate + Acyl-carrier protein (R12240, EC 2.3.1.274). Catalysed by phosphate acyltransferase: plsX (PKF023_04450).
